Organism: Cenchrus purpureus
Source: MapMan bin assignment (PLAZA 5.0)

Genes assigned to this bin (1):
- GWHGAORA008619

MapMan bin: Cell cycle organisation > DNA replication > endoreduplication > somatic DNA topoisomerase VI complex > subunit TOP6B
Identifier: 13.2.6.1.2
Parent bin: Cell cycle organisation > DNA replication > endoreduplication > somatic DNA topoisomerase VI complex
